Fatty acid degradation - Protobothrops mucrosquamatus (Taiwan habu)
KEGG pathway pmur00071
Organism: Protobothrops mucrosquamatus (Taiwan habu) (Eukaryotes > Animals > Reptiles > Squamata)
Derived from the reference map by orthology, which does not show that the pathway is active here.
Class: Metabolism > Lipid metabolism

[beta-Oxidation (module M00087, complete in this genome)]
1. Palmitoyl-CoA => trans-Hexadec-2-enoyl-CoA. Palmitoyl-CoA + FAD <=> trans-Hexadec-2-enoyl-CoA + FADH2 (R01279, EC 1.3.3.6, 1.3.8.7, 1.3.8.8, 1.3.8.9). Catalysed by acyl-CoA oxidase: ACOX1 (107290782), ACOX3 (107300237); acyl-CoA dehydrogenase: ACADM (107285068); long-chain-acyl-CoA dehydrogenase: ACADL (107301928); very long chain acyl-CoA dehydrogenase: 107291707, ACADVL (107295343).
2. trans-Hexadec-2-enoyl-CoA <=> (S)-3-Hydroxyhexadecanoyl-CoA. (S)-3-Hydroxyhexadecanoyl-CoA <=> trans-Hexadec-2-enoyl-CoA + H2O (R04738, EC 4.2.1.17). Catalysed by enoyl-CoA hydratase: ECHS1 (107288287); enoyl-CoA hydratase / 3-hydroxyacyl-CoA dehydrogenase / 3,2-trans-enoyl-CoA isomerase: EHHADH (107285887); enoyl-CoA hydratase / long-chain 3-hydroxyacyl-CoA dehydrogenase: HADHA (107291031), 107300505.
3. (S)-3-Hydroxyhexadecanoyl-CoA <=> 3-Oxopalmitoyl-CoA. (S)-3-Hydroxyhexadecanoyl-CoA + NAD+ <=> 3-Oxopalmitoyl-CoA + NADH + H+ (R04737, EC 1.1.1.211, 1.1.1.35). Catalysed by 3-hydroxyacyl-CoA dehydrogenase: HADH (107282826); enoyl-CoA hydratase / 3-hydroxyacyl-CoA dehydrogenase / 3,2-trans-enoyl-CoA isomerase: EHHADH; enoyl-CoA hydratase / long-chain 3-hydroxyacyl-CoA dehydrogenase: HADHA, 107300505.
4. 3-Oxopalmitoyl-CoA <=> Tetradecanoyl-CoA + Acetyl-CoA. Tetradecanoyl-CoA + Acetyl-CoA <=> CoA + 3-Oxopalmitoyl-CoA (R03991, EC 2.3.1.16). Catalysed by acetyl-CoA acyltransferase 2: ACAA2 (107284131); acetyl-CoA acyltransferase: HADHB (107291032); acetyl-CoA acyltransferase 1: ACAA1 (107284371).
5. Tetradecanoyl-CoA => trans-Tetradec-2-enoyl-CoA. Tetradecanoyl-CoA + FAD <=> trans-Tetradec-2-enoyl-CoA + FADH2 (R03990, EC 1.3.3.6, 1.3.8.7, 1.3.8.8, 1.3.8.9). Catalysed by acyl-CoA oxidase: ACOX1, ACOX3; acyl-CoA dehydrogenase: ACADM; long-chain-acyl-CoA dehydrogenase: ACADL; very long chain acyl-CoA dehydrogenase: 107291707, ACADVL.
6. trans-Tetradec-2-enoyl-CoA <=> (S)-3-Hydroxytetradecanoyl-CoA. (S)-3-Hydroxytetradecanoyl-CoA <=> trans-Tetradec-2-enoyl-CoA + H2O (R04740, EC 4.2.1.17). Catalysed by enoyl-CoA hydratase: ECHS1; enoyl-CoA hydratase / 3-hydroxyacyl-CoA dehydrogenase / 3,2-trans-enoyl-CoA isomerase: EHHADH; enoyl-CoA hydratase / long-chain 3-hydroxyacyl-CoA dehydrogenase: HADHA, 107300505.
7. (S)-3-Hydroxytetradecanoyl-CoA <=> 3-Oxotetradecanoyl-CoA. (S)-3-Hydroxytetradecanoyl-CoA + NAD+ <=> 3-Oxotetradecanoyl-CoA + NADH (R04739, EC 1.1.1.211, 1.1.1.35). Catalysed by 3-hydroxyacyl-CoA dehydrogenase: HADH; enoyl-CoA hydratase / 3-hydroxyacyl-CoA dehydrogenase / 3,2-trans-enoyl-CoA isomerase: EHHADH; enoyl-CoA hydratase / long-chain 3-hydroxyacyl-CoA dehydrogenase: HADHA, 107300505.
8. 3-Oxotetradecanoyl-CoA <=> Lauroyl-CoA + Acetyl-CoA. Lauroyl-CoA + Acetyl-CoA <=> CoA + 3-Oxotetradecanoyl-CoA (R03858, EC 2.3.1.16). Catalysed by acetyl-CoA acyltransferase 2: ACAA2; acetyl-CoA acyltransferase: HADHB; acetyl-CoA acyltransferase 1: ACAA1.
9. Lauroyl-CoA => 2-trans-Dodecenoyl-CoA. Lauroyl-CoA + FAD <=> 2-trans-Dodecenoyl-CoA + FADH2 (R03857, EC 1.3.3.6, 1.3.8.7, 1.3.8.8). Catalysed by acyl-CoA oxidase: ACOX1, ACOX3; acyl-CoA dehydrogenase: ACADM; long-chain-acyl-CoA dehydrogenase: ACADL.
10. 2-trans-Dodecenoyl-CoA <=> (S)-3-Hydroxydodecanoyl-CoA. (S)-3-Hydroxydodecanoyl-CoA <=> 2-trans-Dodecenoyl-CoA + H2O (R04170, EC 4.2.1.17). Catalysed by enoyl-CoA hydratase: ECHS1; enoyl-CoA hydratase / 3-hydroxyacyl-CoA dehydrogenase / 3,2-trans-enoyl-CoA isomerase: EHHADH; enoyl-CoA hydratase / long-chain 3-hydroxyacyl-CoA dehydrogenase: HADHA, 107300505.
11. (S)-3-Hydroxydodecanoyl-CoA <=> 3-Oxododecanoyl-CoA. (S)-3-Hydroxydodecanoyl-CoA + NAD+ <=> 3-Oxododecanoyl-CoA + NADH + H+ (R04741, EC 1.1.1.211, 1.1.1.35). Catalysed by 3-hydroxyacyl-CoA dehydrogenase: HADH; enoyl-CoA hydratase / 3-hydroxyacyl-CoA dehydrogenase / 3,2-trans-enoyl-CoA isomerase: EHHADH; enoyl-CoA hydratase / long-chain 3-hydroxyacyl-CoA dehydrogenase: HADHA, 107300505.
12. 3-Oxododecanoyl-CoA <=> Decanoyl-CoA + Acetyl-CoA. Decanoyl-CoA + Acetyl-CoA <=> CoA + 3-Oxododecanoyl-CoA (R04742, EC 2.3.1.16). Catalysed by acetyl-CoA acyltransferase 2: ACAA2; acetyl-CoA acyltransferase: HADHB; acetyl-CoA acyltransferase 1: ACAA1.
13. Decanoyl-CoA => trans-Dec-2-enoyl-CoA. Decanoyl-CoA + FAD <=> trans-Dec-2-enoyl-CoA + FADH2 (R04754, EC 1.3.3.6, 1.3.8.7, 1.3.8.8). Catalysed by acyl-CoA oxidase: ACOX1, ACOX3; acyl-CoA dehydrogenase: ACADM; long-chain-acyl-CoA dehydrogenase: ACADL.
14. trans-Dec-2-enoyl-CoA <=> (S)-Hydroxydecanoyl-CoA. (S)-Hydroxydecanoyl-CoA <=> trans-Dec-2-enoyl-CoA + H2O (R04744, EC 4.2.1.17). Catalysed by enoyl-CoA hydratase: ECHS1; enoyl-CoA hydratase / 3-hydroxyacyl-CoA dehydrogenase / 3,2-trans-enoyl-CoA isomerase: EHHADH; enoyl-CoA hydratase / long-chain 3-hydroxyacyl-CoA dehydrogenase: HADHA, 107300505.
15. (S)-Hydroxydecanoyl-CoA <=> 3-Oxodecanoyl-CoA. (S)-Hydroxydecanoyl-CoA + NAD+ <=> 3-Oxodecanoyl-CoA + NADH + H+ (R04743, EC 1.1.1.211, 1.1.1.35). Catalysed by 3-hydroxyacyl-CoA dehydrogenase: HADH; enoyl-CoA hydratase / 3-hydroxyacyl-CoA dehydrogenase / 3,2-trans-enoyl-CoA isomerase: EHHADH; enoyl-CoA hydratase / long-chain 3-hydroxyacyl-CoA dehydrogenase: HADHA, 107300505.
16. 3-Oxodecanoyl-CoA <=> Octanoyl-CoA + Acetyl-CoA. Octanoyl-CoA + Acetyl-CoA <=> CoA + 3-Oxodecanoyl-CoA (R03778, EC 2.3.1.16). Catalysed by acetyl-CoA acyltransferase 2: ACAA2; acetyl-CoA acyltransferase: HADHB; acetyl-CoA acyltransferase 1: ACAA1.
17. Octanoyl-CoA => trans-Oct-2-enoyl-CoA. Octanoyl-CoA + FAD <=> trans-Oct-2-enoyl-CoA + FADH2 (R03777, EC 1.3.3.6, 1.3.8.7, 1.3.8.8). Catalysed by acyl-CoA oxidase: ACOX1, ACOX3; acyl-CoA dehydrogenase: ACADM; long-chain-acyl-CoA dehydrogenase: ACADL.
18. trans-Oct-2-enoyl-CoA <=> (S)-3-Hydroxyoctanoyl-CoA. (S)-3-Hydroxyoctanoyl-CoA <=> trans-Oct-2-enoyl-CoA + H2O (R04746, EC 4.2.1.17). Catalysed by enoyl-CoA hydratase: ECHS1; enoyl-CoA hydratase / 3-hydroxyacyl-CoA dehydrogenase / 3,2-trans-enoyl-CoA isomerase: EHHADH; enoyl-CoA hydratase / long-chain 3-hydroxyacyl-CoA dehydrogenase: HADHA, 107300505.
19. (S)-3-Hydroxyoctanoyl-CoA <=> 3-Oxooctanoyl-CoA. (S)-3-Hydroxyoctanoyl-CoA + NAD+ <=> 3-Oxooctanoyl-CoA + NADH + H+ (R04745, EC 1.1.1.211, 1.1.1.35). Catalysed by 3-hydroxyacyl-CoA dehydrogenase: HADH; enoyl-CoA hydratase / 3-hydroxyacyl-CoA dehydrogenase / 3,2-trans-enoyl-CoA isomerase: EHHADH; enoyl-CoA hydratase / long-chain 3-hydroxyacyl-CoA dehydrogenase: HADHA, 107300505.
20. 3-Oxooctanoyl-CoA <=> Hexanoyl-CoA + Acetyl-CoA. Hexanoyl-CoA + Acetyl-CoA <=> CoA + 3-Oxooctanoyl-CoA (R04747, EC 2.3.1.16). Catalysed by acetyl-CoA acyltransferase 2: ACAA2; acetyl-CoA acyltransferase: HADHB; acetyl-CoA acyltransferase 1: ACAA1.
21. Hexanoyl-CoA => trans-Hex-2-enoyl-CoA. Hexanoyl-CoA + FAD <=> trans-Hex-2-enoyl-CoA + FADH2 (R04751, EC 1.3.3.6, 1.3.8.1, 1.3.8.5, 1.3.8.7, 1.3.8.8). Catalysed by acyl-CoA oxidase: ACOX1, ACOX3; butyryl-CoA dehydrogenase: ACADS (107293846); acyl-CoA dehydrogenase: ACADM; long-chain-acyl-CoA dehydrogenase: ACADL; short-chain 2-methylacyl-CoA dehydrogenase: ACADSB (107285940).
22. trans-Hex-2-enoyl-CoA <=> (S)-Hydroxyhexanoyl-CoA. (S)-Hydroxyhexanoyl-CoA <=> trans-Hex-2-enoyl-CoA + H2O (R04749, EC 4.2.1.17). Catalysed by enoyl-CoA hydratase: ECHS1; enoyl-CoA hydratase / 3-hydroxyacyl-CoA dehydrogenase / 3,2-trans-enoyl-CoA isomerase: EHHADH; enoyl-CoA hydratase / long-chain 3-hydroxyacyl-CoA dehydrogenase: HADHA, 107300505.
23. (S)-Hydroxyhexanoyl-CoA <=> 3-Oxohexanoyl-CoA. (S)-Hydroxyhexanoyl-CoA + NAD+ <=> 3-Oxohexanoyl-CoA + NADH + H+ (R04748, EC 1.1.1.211, 1.1.1.35). Catalysed by 3-hydroxyacyl-CoA dehydrogenase: HADH; enoyl-CoA hydratase / 3-hydroxyacyl-CoA dehydrogenase / 3,2-trans-enoyl-CoA isomerase: EHHADH; enoyl-CoA hydratase / long-chain 3-hydroxyacyl-CoA dehydrogenase: HADHA, 107300505.
24. 3-Oxohexanoyl-CoA <=> Butanoyl-CoA + Acetyl-CoA. Acetyl-CoA + Butanoyl-CoA <=> CoA + 3-Oxohexanoyl-CoA (R01177, EC 2.3.1.16, 2.3.1.9). Catalysed by acetyl-CoA C-acetyltransferase: ACAT1 (107284898), 107300358; acetyl-CoA acyltransferase 2: ACAA2; acetyl-CoA acyltransferase: HADHB; acetyl-CoA acyltransferase 1: ACAA1.
25. Butanoyl-CoA => Crotonoyl-CoA. Butanoyl-CoA + FAD <=> FADH2 + Crotonoyl-CoA (R01175, EC 1.3.3.6, 1.3.8.1, 1.3.8.7). Catalysed by acyl-CoA oxidase: ACOX1, ACOX3; butyryl-CoA dehydrogenase: ACADS; acyl-CoA dehydrogenase: ACADM; short-chain 2-methylacyl-CoA dehydrogenase: ACADSB.
26. Crotonoyl-CoA <=> (S)-3-Hydroxybutanoyl-CoA. (S)-3-Hydroxybutanoyl-CoA <=> Crotonoyl-CoA + H2O (R03026, EC 4.2.1.17). Catalysed by enoyl-CoA hydratase: ECHS1; enoyl-CoA hydratase / 3-hydroxyacyl-CoA dehydrogenase / 3,2-trans-enoyl-CoA isomerase: EHHADH; enoyl-CoA hydratase / long-chain 3-hydroxyacyl-CoA dehydrogenase: HADHA, 107300505.
27. (S)-3-Hydroxybutanoyl-CoA <=> Acetoacetyl-CoA. (S)-3-Hydroxybutanoyl-CoA + NAD+ <=> Acetoacetyl-CoA + NADH + H+ (R01975, EC 1.1.1.35). Catalysed by 3-hydroxyacyl-CoA dehydrogenase: HADH; enoyl-CoA hydratase / 3-hydroxyacyl-CoA dehydrogenase / 3,2-trans-enoyl-CoA isomerase: EHHADH.
28. Acetoacetyl-CoA <=> Acetyl-CoA. 2 Acetyl-CoA <=> CoA + Acetoacetyl-CoA (R00238, EC 2.3.1.16, 2.3.1.9). Catalysed by acetyl-CoA C-acetyltransferase: ACAT1, 107300358; acetyl-CoA acyltransferase 2: ACAA2; acetyl-CoA acyltransferase: HADHB; acetyl-CoA acyltransferase 1: ACAA1.

[Further reactions]
* Hexadecanoic acid <=> Palmitoyl-CoA. ATP + Hexadecanoic acid + CoA <=> AMP + Palmitoyl-CoA + Diphosphate (R01280, EC 6.2.1.3). Catalysed by long-chain-fatty-acid---CoA ligase: ACSL5 (107286255), ACSL3 (107289159), ACSL6 (107289490), 107298361, ACSL1 (107302669); long-chain-fatty-acid---CoA ligase: ACSBG1 (107287816), 107297556.
* L-Palmitoylcarnitine => Palmitoyl-CoA. Palmitoyl-CoA + L-Carnitine <=> CoA + L-Palmitoylcarnitine (R01923, EC 2.3.1.21). Catalysed by carnitine O-palmitoyltransferase 1, liver isoform: CPT1C (107282437), 107288323; carnitine O-palmitoyltransferase 2: CPT2 (107283066), 107302781; carnitine O-palmitoyltransferase 1, muscle isoform: CPT1B (107289217).
* Glutaryl-CoA => Crotonoyl-CoA. Glutaryl-CoA + FAD <=> FADH2 + Crotonoyl-CoA + CO2 (R02487, EC 1.3.8.6). Catalysed by glutaryl-CoA dehydrogenase: GCDH (107285127).
* cis,cis-3,6-Dodecadienoyl-CoA <=> trans,cis-Lauro-2,6-dienoyl-CoA (R04756, EC 5.3.3.8). Catalysed by enoyl-CoA hydratase / 3-hydroxyacyl-CoA dehydrogenase / 3,2-trans-enoyl-CoA isomerase: EHHADH; Delta3-Delta2-enoyl-CoA isomerase: ECI1 (107283966); Delta3-Delta2-enoyl-CoA isomerase: ECI2 (107286681).
* Primary alcohol <=> Aldehyde. Primary alcohol + NAD+ <=> Aldehyde + NADH + H+ (R00623, EC 1.1.1.1). Catalysed by S-(hydroxymethyl)glutathione dehydrogenase / alcohol dehydrogenase: 107288759; alcohol dehydrogenase 1/7: 107288760, 107288761, 107288762, 107288763.
* Aldehyde <=> Fatty acid. Aldehyde + NAD+ + H2O <=> Fatty acid + NADH + H+ (R00631, EC 1.2.1.3). Catalysed by aldehyde dehydrogenase (NAD+): ALDH16A1 (107282492), ALDH2 (107286957), 107295857, 107298519; aldehyde dehydrogenase family 9 member A1: ALDH9A1 (107301157); aldehyde dehydrogenase family 7 member A1: ALDH7A1 (107283290).
* Fatty acid => omega-Hydroxy fatty acid. Fatty acid + Oxygen + [Reduced NADPH---hemoprotein reductase] <=> omega-Hydroxy fatty acid + [Oxidized NADPH---hemoprotein reductase] + H2O (R01348, EC 1.14.14.80). Catalysed by long-chain fatty acid omega-monooxygenase: 107282661.

[Modules complete in this genome]
* beta-Oxidation, acyl-CoA synthesis (M00086)
* beta-Oxidation (M00087)
